Organism: Halobacillus karajensis. Proteins placed by automatic annotation (unreviewed entries).

Other members. Genes: acuC (BN983_02971, A0A024P7T7)

Pathway: acetoin degradation (ketone degradation) in Halobacillus karajensis.
